A KEGG organism pathway
Organism: Culex quinquefasciatus (southern house mosquito) (Eukaryotes > Animals > Insects > Diptera)
The steps and any description are KEGG's general ones. This genome's genes are matched to them by orthology.

Genes:
CpipJ_CPIJ014996: casein kinase II subunit beta [K03115]
CpipJ_CPIJ011540: casein kinase II subunit alpha [K03097; EC 2.7.11.1]
CpipJ_CPIJ008905: nucleolar protein 6 [K14544]
CpipJ_CPIJ011032: conserved hypothetical protein [K14546]
CpipJ_CPIJ019568: conserved hypothetical protein [K14546]
CpipJ_CPIJ011394: U3 small nucleolar RNA-associated protein 4 [K14548]
CpipJ_CPIJ011395: conserved hypothetical protein [K14548]
CpipJ_CPIJ002854: U3 small nucleolar RNA-associated protein 15 [K14549]
CpipJ_CPIJ002494: bap28 [K14550]
CpipJ_CPIJ015911: conserved hypothetical protein [K14552]
CpipJ_CPIJ001915: WD repeat domain 50 [K14553]
CpipJ_CPIJ004078: WD repeat protein 36 [K14554]
CpipJ_CPIJ009345: katanin p80 WD40-containing subunit B1 [K14555]
CpipJ_CPIJ008908: WD repeat protein 3 [K14556]
CpipJ_CPIJ015880: hepatocellular carcinoma-associated antigen [K14557]
CpipJ_CPIJ015881: hepatocellular carcinoma-associated antigen [K14557]
CpipJ_CPIJ011019: wd-repeat protein [K14558]
CpipJ_CPIJ009363: U3 small nucleolar ribonucleoprotein protein MPP10 [K14559]
CpipJ_CPIJ017520: U3 small nucleolar ribonucleoprotein protein IMP3 [K14560]
CpipJ_CPIJ003678: U3 small nucleolar ribonucleoprotein protein IMP4 [K14561]
CpipJ_CPIJ005010: fibrillarin [K14563; EC 2.1.1.-]
CpipJ_CPIJ003353: nucleolar protein Nop56 [K14564]
CpipJ_CPIJ014566: nucleolar protein NOP5 [K14565]
CpipJ_CPIJ005818: 13 kDa ribonucleoprotein-associated protein [K12845]
CpipJ_CPIJ000795: H/ACA ribonucleoprotein complex subunit 4 [K11131; EC 5.4.99.-]
CpipJ_CPIJ006466: H/ACA ribonucleoprotein complex subunit 4 [K11131; EC 5.4.99.-]
CpipJ_CPIJ005033: nucleolar protein NHP2 [K11129]
CpipJ_CPIJ010452: H/ACA ribonucleoprotein complex subunit 3 [K11130]
CpipJ_CPIJ018833: H/ACA ribonucleoprotein complex subunit 3 [K11130]
CpipJ_CPIJ002449: rRNA-processing protein FCF1 [K14566]
CpipJ_CPIJ017177: utp14a protein [K14567]
CpipJ_CPIJ001734: ribonuclease 3 [K03685; EC 3.1.26.3]
CpipJ_CPIJ004309: nucleolar essential protein 1 [K14568; EC 2.1.1.260]
CpipJ_CPIJ016808: ribosome biogenesis protein [K14569]
CpipJ_CPIJ008791: polycomb protein l(1) [K14521; EC 2.3.1.-]
CpipJ_CPIJ012313: RNA 3' terminal phosphate cyclase [K11108]
CpipJ_CPIJ007891: ribonucleaseP/MRP protein subunit POP1 [K01164; EC 3.1.26.5]
CpipJ_CPIJ000727: ribonuclease P, 29kD-subunit [K03538; EC 3.1.26.5]
CpipJ_CPIJ008960: Pop5 protein [K03537; EC 3.1.26.5]
CpipJ_CPIJ010569: conserved hypothetical protein [K14525; EC 3.1.26.5]
CpipJ_CPIJ005933: conserved hypothetical protein [K14527; EC 3.1.26.5]
CpipJ_CPIJ003504: ribonuclease P protein subunit p30 [K03539; EC 3.1.26.5]
CpipJ_CPIJ008178: conserved hypothetical protein [K14530; EC 3.1.26.5]
CpipJ_CPIJ008180: conserved hypothetical protein [K14530; EC 3.1.26.5]
CpipJ_CPIJ003181: RNAse H [K14570; EC 3.1.-.-]
CpipJ_CPIJ010431: RNAse H [K14570; EC 3.1.-.-]
CpipJ_CPIJ010599: exonuclease nef-sp [K14570; EC 3.1.-.-]
CpipJ_CPIJ011181: oligoribonuclease [K13288; EC 3.1.-.-]
CpipJ_CPIJ007753: 5'-3' exoribonuclease 1 [K12618; EC 3.1.13.-]
CpipJ_CPIJ014588: conserved hypothetical protein [K12619; EC 3.1.13.-]
CpipJ_CPIJ004960: nucleolar GTP-binding protein [K06943]
CpipJ_CPIJ001254: nucleolar GTP-binding protein 2 [K14537]
CpipJ_CPIJ005364: nucleolar GTP-binding protein 2 [K14538]
CpipJ_CPIJ014743: GTP-binding protein-invertebrate [K14538]
CpipJ_CPIJ009543: peroxisome assembly factor-2 [K14571]
CpipJ_CPIJ010145: midasin [K14572]
CpipJ_CPIJ010146: conserved hypothetical protein [K14572]
CpipJ_CPIJ013587: RNA-binding protein 28 [K14573]
CpipJ_CPIJ012739: RNA-binding protein NOB1 [K11883]
CpipJ_CPIJ008595: ran [K07936]
CpipJ_CPIJ019028: ran [K07936]
CpipJ_CPIJ009366: chromosome region maintenance protein 1/exportin [K14290]
CpipJ_CPIJ012889: nonsense-mediated mRNA decay protein [K07562]
CpipJ_CPIJ014885: NMD protein [K07562]
CpipJ_CPIJ016604: NMD protein [K07562]
CpipJ_CPIJ001995: conserved hypothetical protein [K14284]
CpipJ_CPIJ012645: nuclear RNA export factor 2 [K14284]
CpipJ_CPIJ019405: p15-2a protein [K14285]
CpipJ_CPIJ011715: translation initiation factor [K03264]
CpipJ_CPIJ001476: shwachman-Bodian-Diamond syndrome protein [K14574]
CpipJ_CPIJ007231: translation elongation factor [K14536; EC 3.6.5.-]
CpipJ_CPIJ007588: conserved hypothetical protein [K14539; EC 3.6.1.-]
CpipJ_CPIJ019640: conserved hypothetical protein [K14539; EC 3.6.1.-]
CpipJ_CPIJ015325: AFG2 [K14575]
CpipJ_CPIJ009933: adenylate kinase isoenzyme 6 [K18532; EC 2.7.4.3]
CpipJ_CPIJ007888: serine/threonine-protein kinase RIO1 [K07178; EC 2.7.11.1]
CpipJ_CPIJ012150: serine/threonine-protein kinase rio1 [K07178; EC 2.7.11.1]
CpipJ_CPIJ007186: serine/threonine-protein kinase rio2 [K07179; EC 2.7.11.1]
CpipJ_CPIJ009507: serine/threonine-protein kinase rio2 [K07179; EC 2.7.11.1]
CpipJ_CPIJ013382: serine/threonine-protein kinase RIO2 [K07179; EC 2.7.11.1]
CpipJ_CPIJ013693: serine/threonine-protein kinase rio2 [K07179; EC 2.7.11.1]
CpipJ_CPIJ015391: serine/threonine-protein kinase rio2 [K07179; EC 2.7.11.1]
CpipJ_CPIJ015689: serine/threonine-protein kinase rio2 [K07179; EC 2.7.11.1]
CpipJ_CPIJ015690: serine/threonine-protein kinase RIO2 [K07179; EC 2.7.11.1]
CpipJ_CPIJ017211: serine/threonine-protein kinase rio2 [K07179; EC 2.7.11.1]
CpipJ_CPIJ019341: serine/threonine-protein kinase rio2 [K07179; EC 2.7.11.1]

Name of this pathway: Ribosome biogenesis in eukaryotes - Culex quinquefasciatus (southern house mosquito)
KEGG pathway cqu03008
Class: Genetic Information Processing > Translation

Ribosomes are the cellular factories responsible for making proteins. In eukaryotes, ribosome biogenesis involves the production and correct assembly of four rRNAs and about 80 ribosomal proteins. It requires hundreds of factors not present in the mature particle. In the absence of these proteins, ribosome biogenesis is stalled and cell growth is terminated even under optimal growth conditions. The primary pre-rRNA transcript is assembled into the 90S pre-ribosome, which contains both 40S and 60S assembly factors. Within this complex, the pre-rRNA is cleaved. pre-60S ribosomes are subjected to several sequential processing steps in the nucleoplasm involving numerous assembly intermediates before it is exported to the cytoplasm and matured into the 60S ribosomal subunit. The pre-40S ribosome is matured to the small ribosomal subunit in the cytoplasm by cleavage.
